Biotin biosynthesis in Klebsormidium nitens

Class: Cofactor biosynthesis. Proteins placed by automatic annotation (unreviewed entries).

Other members. Genes: KFL_006020010 (A0A1Y1IJ21)
